ecModel_batch_improved (Yeast-Species-GEMs, ec_Tetrapisispora_blattae_GEM): Fructose and mannose metabolism
Organism: Henningerozyma blattae
37 reactions and 18 genes.

reaction | equation | compartment | EC | gene rule | PMID
r_0354: dihydroxyacetone kinase | ATP + glycerone -> ADP + dihydroxyacetone phosphate + H+ | cytoplasm | 2.7.1.28, 2.7.1.29 | I2GZA6_TETBL | -
r_1054No1: triose-phosphate isomerase (No1) | dihydroxyacetone phosphate + 5.5556e-07 prot_I2H910 -> glyceraldehyde 3-phosphate | cytoplasm | - | I2H910_TETBL | -
r_0450_REVNo1: fructose-bisphosphate aldolase (reversible) (No1) | dihydroxyacetone phosphate + glyceraldehyde 3-phosphate + 0.13889 prot_I2H850 -> D-fructose 1,6-bisphosphate | cytoplasm | - | I2H850_TETBL | -
r_0449: fructose-bisphosphatase | D-fructose 1,6-bisphosphate + H2O -> D-fructose 6-phosphate + phosphate | cytoplasm | 3.1.3.11 | I2GWV2_TETBL | -
r_0090: 6-phosphofructo-2-kinase | ATP + D-fructose 6-phosphate -> ADP + beta-D-fructose 2,6-bisphosphate + H+ | cytoplasm | 2.7.1.105 | I2H734_TETBL or I2GWT0_TETBL | -
r_0448: fructose-2,6-bisphosphate 2-phosphatase | beta-D-fructose 2,6-bisphosphate + H2O -> D-fructose 6-phosphate + phosphate | cytoplasm | 3.1.3.46 | I2H6S7_TETBL or I2GWB5_TETBL | -
arm_r_0886: phosphofructokinase (arm) | ATP + D-fructose 6-phosphate -> pmet_r_0886 | cytoplasm | - | I2GZ51_TETBL or I2H6V8_TETBL | -
r_0886No1: phosphofructokinase (No1) | pmet_r_0886 + 7.7809e-07 prot_I2GZ51 -> ADP + D-fructose 1,6-bisphosphate + H+ | cytoplasm | - | I2GZ51_TETBL | -
r_0450No1: fructose-bisphosphate aldolase (No1) | D-fructose 1,6-bisphosphate + 4.3066e-06 prot_I2H850 -> dihydroxyacetone phosphate + glyceraldehyde 3-phosphate | cytoplasm | - | I2H850_TETBL | -
r_0322_REVNo1: D-fructose 1-phosphate D-glyceraldehyde-3-phosphate-lyase (reversible) (No1) | D-glyceraldehyde + dihydroxyacetone phosphate + 0.13889 prot_I2H850 -> D-fructose 1-phosphate | cytoplasm | - | I2H850_TETBL | -
r_0322No1: D-fructose 1-phosphate D-glyceraldehyde-3-phosphate-lyase (No1) | D-fructose 1-phosphate + 4.5687e-05 prot_I2H850 -> D-glyceraldehyde + dihydroxyacetone phosphate | cytoplasm | - | I2H850_TETBL | -
r_0990_REVNo1: sedoheptulose 1,7-bisphosphate D-glyceraldehyde-3-phosphate-lyase (reversible) (No1) | D-erythrose 4-phosphate + dihydroxyacetone phosphate + 0.13889 prot_I2H850 -> sedoheptulose 1,7-bisphosphate | cytoplasm | - | I2H850_TETBL | -
r_0990No1: sedoheptulose 1,7-bisphosphate D-glyceraldehyde-3-phosphate-lyase (No1) | sedoheptulose 1,7-bisphosphate + 0.092593 prot_I2H850 -> D-erythrose 4-phosphate + dihydroxyacetone phosphate | cytoplasm | - | I2H850_TETBL | -
r_1054_REVNo1: triose-phosphate isomerase (reversible) (No1) | glyceraldehyde 3-phosphate + 1.6633e-08 prot_I2H910 -> dihydroxyacetone phosphate | cytoplasm | - | I2H910_TETBL | -
r_0886No2: phosphofructokinase (No2) | pmet_r_0886 + 7.7809e-07 prot_I2H6V8 -> ADP + D-fructose 1,6-bisphosphate + H+ | cytoplasm | - | I2H6V8_TETBL | -
r_0723_REVNo1: mannose-6-phosphate isomerase (reversible) (No1) | D-fructose 6-phosphate + 1.9701e-06 prot_I2H4C0 -> D-mannose 6-phosphate | cytoplasm | - | I2H4C0_TETBL | -
r_0723No1: mannose-6-phosphate isomerase (No1) | D-mannose 6-phosphate + 1.3889e-05 prot_I2H4C0 -> D-fructose 6-phosphate | cytoplasm | - | I2H4C0_TETBL | -
r_0902_REVNo1: phosphomannomutase (reversible) (No1) | D-mannose 6-phosphate + 2.775e-05 prot_I2H2Y6 -> D-mannose 1-phosphate | cytoplasm | - | I2H2Y6_TETBL | -
r_0722: mannose-1-phosphate guanylyltransferase | D-mannose 1-phosphate + GTP + H+ -> diphosphate + GDP-alpha-D-mannose | cytoplasm | 2.7.7.13 | I2GWV1_TETBL | -
r_0902No1: phosphomannomutase (No1) | D-mannose 1-phosphate + 6.3131e-05 prot_I2H2Y6 -> D-mannose 6-phosphate | cytoplasm | - | I2H2Y6_TETBL | -
arm_r_0533: hexokinase (D-fructose:ATP) (arm) | ATP + D-fructose -> pmet_r_0533 | cytoplasm | - | I2H3X2_TETBL or I2H9F5_TETBL or I2GZA4_TETBL | -
r_0533No1: hexokinase (D-fructose:ATP) (No1) | pmet_r_0533 + 4.9781e-06 prot_I2H3X2 -> ADP + D-fructose 6-phosphate + H+ | cytoplasm | - | I2H3X2_TETBL | -
r_0533No2: hexokinase (D-fructose:ATP) (No2) | pmet_r_0533 + 4.9781e-06 prot_I2H9F5 -> ADP + D-fructose 6-phosphate + H+ | cytoplasm | - | I2H9F5_TETBL | -
r_0533No3: hexokinase (D-fructose:ATP) (No3) | pmet_r_0533 + 4.9781e-06 prot_I2GZA4 -> ADP + D-fructose 6-phosphate + H+ | cytoplasm | - | I2GZA4_TETBL | -
arm_r_0534: hexokinase (D-glucose:ATP) (arm) | ATP + D-glucose -> pmet_r_0534 | cytoplasm | - | I2GWP2_TETBL or I2H3X2_TETBL or I2H9F5_TETBL or I2GZA4_TETBL or I2GVZ6_TETBL | -
r_0534No1: hexokinase (D-glucose:ATP) (No1) | pmet_r_0534 + 4.9781e-06 prot_I2GWP2 -> ADP + D-glucose 6-phosphate + H+ | cytoplasm | - | I2GWP2_TETBL | -
r_0534No2: hexokinase (D-glucose:ATP) (No2) | 4.9781e-06 prot_I2H3X2 + pmet_r_0534 -> ADP + D-glucose 6-phosphate + H+ | cytoplasm | - | I2H3X2_TETBL | -
r_0534No3: hexokinase (D-glucose:ATP) (No3) | 4.9781e-06 prot_I2H9F5 + pmet_r_0534 -> ADP + D-glucose 6-phosphate + H+ | cytoplasm | - | I2H9F5_TETBL | -
r_0534No4: hexokinase (D-glucose:ATP) (No4) | 4.9781e-06 prot_I2GZA4 + pmet_r_0534 -> ADP + D-glucose 6-phosphate + H+ | cytoplasm | - | I2GZA4_TETBL | -
r_0534No5: hexokinase (D-glucose:ATP) (No5) | pmet_r_0534 + 4.9781e-06 prot_I2GVZ6 -> ADP + D-glucose 6-phosphate + H+ | cytoplasm | - | I2GVZ6_TETBL | -
arm_r_0535: hexokinase (D-mannose:ATP) (arm) | ATP + D-mannose -> pmet_r_0535 | cytoplasm | - | I2H3X2_TETBL or I2H9F5_TETBL or I2GZA4_TETBL | -
r_0535No1: hexokinase (D-mannose:ATP) (No1) | 4.9781e-06 prot_I2H3X2 + pmet_r_0535 -> ADP + D-mannose 6-phosphate + H+ | cytoplasm | - | I2H3X2_TETBL | -
r_0535No2: hexokinase (D-mannose:ATP) (No2) | 4.9781e-06 prot_I2H9F5 + pmet_r_0535 -> ADP + D-mannose 6-phosphate + H+ | cytoplasm | - | I2H9F5_TETBL | -
r_0535No3: hexokinase (D-mannose:ATP) (No3) | 4.9781e-06 prot_I2GZA4 + pmet_r_0535 -> ADP + D-mannose 6-phosphate + H+ | cytoplasm | - | I2GZA4_TETBL | -
arm_r_0887: phosphofructokinase (s7p) (arm) | ATP + sedoheptulose 7-phosphate -> pmet_r_0887 | cytoplasm | - | I2GZ51_TETBL or I2H6V8_TETBL | -
r_0887No1: phosphofructokinase (s7p) (No1) | 7.7809e-07 prot_I2GZ51 + pmet_r_0887 -> ADP + H+ + sedoheptulose 1,7-bisphosphate | cytoplasm | - | I2GZ51_TETBL | -
r_0887No2: phosphofructokinase (s7p) (No2) | 7.7809e-07 prot_I2H6V8 + pmet_r_0887 -> ADP + H+ + sedoheptulose 1,7-bisphosphate | cytoplasm | - | I2H6V8_TETBL | -

Genes: I2H734_TETBL, I2GWT0_TETBL, I2GZA6_TETBL, I2H6S7_TETBL, I2GWB5_TETBL, I2GWV2_TETBL, I2GWV1_TETBL, I2H850_TETBL, I2H3X2_TETBL, I2H9F5_TETBL, I2GZA4_TETBL, I2GWP2_TETBL, I2GVZ6_TETBL, I2H4C0_TETBL, I2GZ51_TETBL, I2H6V8_TETBL, I2H2Y6_TETBL, I2H910_TETBL